Organism: Zygotorulaspora mrakii. Proteins placed by automatic annotation (unreviewed entries).

Sub-pathway: malonyl-CoA from acetyl-CoA
Step 1 of 1: biotin carboxylase (EC 6.3.4.14); acetyl-CoA carboxylase (EC 6.4.1.2). Genes: HG535_0A07120 (A0A7H9AWI5)
  N(6)-biotinyl-L-lysyl-[protein] + hydrogencarbonate + ATP = N(6)-carboxybiotinyl-L-lysyl-[protein] + ADP + phosphate + H(+) [RHEA:13501]
  hydrogencarbonate + acetyl-CoA + ATP = malonyl-CoA + ADP + phosphate + H(+) [RHEA:11308]

Pathway: malonyl-CoA biosynthesis (lipid metabolism) in Zygotorulaspora mrakii.
